Protein neddylation in Bifiguratus adelaidae

Class: Protein modification. Proteins placed by automatic annotation (unreviewed entries).

Other members. Genes: BZG36_04655 (A0A261Y0B6), BZG36_00820 (A0A261Y6K4)
